Alpha-ribazole biosynthesis in Pseudodesulfovibrio profundus

Class: Nucleoside biosynthesis. Proteins placed by automatic annotation (unreviewed entries).

Sub-pathway: alpha-ribazole from 5,6-dimethylbenzimidazole
Step 1 of 2: nicotinate-nucleotide--dimethylbenzimidazole phosphoribosyltransferase (EC 2.4.2.21). Genes: cobT (DPRO_2657, A0A2C8FAV4)
  5,6-dimethylbenzimidazole + nicotinate beta-D-ribonucleotide = alpha-ribazole 5'-phosphate + nicotinate + H(+) [RHEA:11196]
